Pathway: Glyoxylate and dicarboxylate metabolism - Thermodesulfobacterium sp. TA1
KEGG pathway thet00630
Organism: Thermodesulfobacterium sp. TA1 (Prokaryotes > Bacteria > Thermodesulfobacteriota > Thermodesulfobacterium)
Genes are placed on KEGG's reference pathway by orthology. The organism may not use every step.
Class: Metabolism > Carbohydrate metabolism

Reactions:
* 2-Phosphoglycolate => Glycolate. 2-Phosphoglycolate + H2O <=> Glycolate + Orthophosphate (R01334, EC 3.1.3.18). Catalysed by phosphoglycolate phosphatase: F1847_07200.
* Glycolate + Oxygen <=> Glyoxylate + Hydrogen peroxide (R00475, EC 1.1.3.15). Catalysed by glycolate dehydrogenase FAD-linked subunit: F1847_05400, F1847_08330; glycolate dehydrogenase iron-sulfur subunit: F1847_03300, F1847_08325.
* Glycine => L-Serine. 5,10-Methylenetetrahydrofolate + Glycine + H2O <=> Tetrahydrofolate + L-Serine (R00945, EC 2.1.2.1). Catalysed by glycine hydroxymethyltransferase: F1847_01355.
* Glycine => Ammonia. Glycine + Tetrahydrofolate + NAD+ <=> 5,10-Methylenetetrahydrofolate + Ammonia + CO2 + NADH + H+ (R01221, EC 1.4.1.27). Catalysed by glycine cleavage system H protein: F1847_03165.
* (S)-Malate <=> Oxaloacetate. (S)-Malate + NAD+ <=> Oxaloacetate + NADH + H+ (R00342, EC 1.1.1.37). Catalysed by malate dehydrogenase: mdh (F1847_01645).
* Formate <=> CO2. Formate + NAD+ <=> H+ + CO2 + NADH (R00519, EC 1.17.1.9). Catalysed by formate dehydrogenase major subunit: fdnG (F1847_07905); formate dehydrogenase iron-sulfur subunit: F1847_07245, F1847_07865, F1847_07910; formate dehydrogenase subunit gamma: F1847_07240.
* Glycolate => Glyoxylate. Glycolate + Acceptor <=> Glyoxylate + Reduced acceptor (R00476, EC 1.1.99.14). Catalysed by glycolate dehydrogenase FAD-linked subunit: F1847_05400, F1847_08330; glycolate dehydrogenase iron-sulfur subunit: F1847_03300, F1847_08325.
* L-Glutamate => L-Glutamine. ATP + L-Glutamate + Ammonia <=> ADP + Orthophosphate + L-Glutamine (R00253, EC 6.3.1.2). Catalysed by glutamine synthetase: F1847_03510, F1847_03780.
* Acetate => Acetyl-CoA. ATP + Acetate + CoA <=> AMP + Diphosphate + Acetyl-CoA (R00235, EC 6.2.1.1). Catalysed by acetyl-CoA synthetase: acs (F1847_05885).

Compounds on the reference map, across all species:
Oxygen; CO2; Ammonia; Pyruvate; Acetyl-CoA; L-Glutamate; 2-Oxoglutarate; Hydrogen peroxide; Acetate; Oxaloacetate; Glycine; Succinate; Glyoxylate; Formate; L-Glutamine; L-Serine; Succinyl-CoA; Propanoyl-CoA; Glycerone phosphate; Butanoyl-CoA; (S)-Malate; Citrate; Glycolate; Hydroxypyruvate; 3-Phospho-D-glycerate; Oxalate; D-Glycerate; Glycolaldehyde; Isocitrate; Oxalyl-CoA; Acetoacetyl-CoA; cis-Aconitate; meso-Tartaric acid; 2-Phospho-D-glycerate; (S)-Methylmalonyl-CoA; Formyl-CoA; Crotonoyl-CoA; Pentanoyl-CoA; (R,R)-Tartaric acid; Dihydroxyfumarate; 2-Phosphoglycolate; 4-Hydroxy-2-oxoglutarate; 2-Hydroxy-3-oxopropanoate; D-Ribulose 1,5-bisphosphate; (R)-Methylmalonyl-CoA; Ethylene glycol; Mesaconate; 3-Ethylmalate; 3-Oxalomalate; 3-Propylmalate; Formyl phosphate; 2-Hydroxy-3-oxoadipate; 2-Hydroxy-3-oxosuccinate; trans-2,3-Epoxysuccinate; (R)-3-Hydroxybutanoyl-CoA; L-threo-3-Methylaspartate; L-Malyl-CoA; L-erythro-3-Methylmalyl-CoA; 2-Methylfumaryl-CoA; N-Formylderivatives; (2S)-Ethylmalonyl-CoA; (2S)-Methylsuccinyl-CoA; (2R)-Ethylmalonyl-CoA; D-Ribulose 1-phosphate

Related pathways:
* Glycolysis / Gluconeogenesis; Citrate cycle (TCA cycle); Pentose phosphate pathway; Ascorbate and aldarate metabolism; Purine metabolism; Alanine, aspartate and glutamate metabolism; Glycine, serine and threonine metabolism; Pyruvate metabolism; Carbon fixation by Calvin cycle; Vitamin B6 metabolism; Nitrogen metabolism
